Allantoin Degradation (Anaerobic) (SMP0479351, PW501320)

Organism: Hafnia alvei ATCC 51873
Category: Metabolite Pathway / Metabolic
Propagated by homology from SMP0002064

Description
Allantoin can be degraded in anaerobic conditions. The first step involves allantoin being degraded by an allantoinase resulting in an allantoate. This compound in turn is metabolized by reacting with water and 2 hydrogen ions through an allantoate amidohydrolase resulting in the release of a carbon dioxide, ammonium and an S-ureidoglycine. The latter compund is further degrades through a S-ureidoglycine aminohydrolase resulting in the release of an ammonium and an S-ureidoglycolate. S-ureidoglycolate can be metabolized into oxalurate by two different reactions. The first reactions involves a NAD driven ureidoglycolate dehydrogenase resulting in the release of a hydrogen ion , an NADH and a oxalurate. On the other hand S-ureidoglycolate can react with NADP resulting in the release of an NADPH, a hydroge ion and an oxalurate. It is hypothesized that oxalurate can interact with a phosphate and release a a carbamoyl phosphate and an oxamate. The carbamoyl phosphate can be further degraded by reacting with an ADP, and a hydrogen ion through a carbamate kinase resulting in the release of an ammonium , ATP and carbon dioxide

Proteins
Dihydropyrimidinase; Glutamate-1-semialdehyde 2,1-aminomutase; Carbamate kinase

Genes in the diagram
HMPREF0454_04757, hemL, HMPREF0454_03623, HMPREF0454_04869, HMPREF0454_01829

Compounds and other labels in the diagram
(S)-(+)-allantoin; (S)-Ureidoglycolic acid; Adenosine diphosphate; Adenosine triphosphate; Allantoic acid; Ammonium; Carbamoyl phosphate; Carbon dioxide; Hydrogen Ion; NAD; NADH; NAD  H+; NADP; NADPH; Oxalureate; Oxamate; Phosphate; S-ureidoglycine; Water